Porphyrin metabolism - Halobaculum roseum
KEGG pathway hre00860
Organism: Halobaculum roseum (Prokaryotes > Archaea > Methanobacteriota > Halobaculum)
Genes are placed on KEGG's reference pathway by orthology. The organism may not use every step.
Class: Metabolism > Metabolism of cofactors and vitamins

Heme biosynthesis, archaea, siroheme => heme (module M00847, complete in this genome):
1) Siroheme => 12,18-Didecarboxysiroheme. Siroheme <=> 12,18-Didecarboxysiroheme + 2 CO2 (R12000, EC 4.1.1.111). Catalysed by siroheme decarboxylase: K6T36_06635, K6T36_06890.
2) 12,18-Didecarboxysiroheme <=> Fe-coproporphyrin III (R12001). Catalysed by Fe-coproporphyrin III synthase: K6T36_17630.
3) Fe-coproporphyrin III => Heme. Fe-coproporphyrin III + 2 S-Adenosyl-L-methionine <=> Heme + 2 CO2 + 2 5'-Deoxyadenosine + 2 L-Methionine (R12002, EC 1.3.98.6). Catalysed by AdoMet-dependent heme synthase: K6T36_17645. Alternatively: Fe-coproporphyrin III + 2 Hydrogen peroxide <=> Heme + 2 CO2 + 4 H2O (R11522, EC 1.3.98.5). Catalysed by hydrogen peroxide-dependent heme synthase: K6T36_07495.

Cobalamin biosynthesis, anaerobic, uroporphyrinogen III => sirohydrochlorin => cobyrinate a,c-diamide (module M00924, partly present):
1) Uroporphyrinogen III => Precorrin 2. 2 S-Adenosyl-L-methionine + Uroporphyrinogen III <=> 2 S-Adenosyl-L-homocysteine + Precorrin 2 (R03194, EC 2.1.1.107). Catalysed by uroporphyrin-III C-methyltransferase: cobA (K6T36_09905).
2) Precorrin 2 => Sirohydrochlorin. Precorrin 2 + NAD+ <=> Sirohydrochlorin + NADH + H+ (R03947, EC 1.3.1.76). Catalysed by precorrin-2 dehydrogenase: K6T36_06885.
3) Sirohydrochlorin => Cobalt-sirohydrochlorin. Sirohydrochlorin + Cobalt ion <=> Cobalt-sirohydrochlorin + 2 H+ (R05807, EC 4.99.1.3). Catalysed by sirohydrochlorin cobaltochelatase: K6T36_05675, K6T36_17910.
4) Cobalt-sirohydrochlorin => Cobalt-factor III. Cobalt-sirohydrochlorin + S-Adenosyl-L-methionine <=> Cobalt-factor III + S-Adenosyl-L-homocysteine (R05808, EC 2.1.1.151). Catalysed by precorrin-2/cobalt-factor-2 C20-methyltransferase: K6T36_17875.
5) Cobalt-factor III => Cobalt-precorrin 4. S-Adenosyl-L-methionine + Cobalt-factor III + Reduced acceptor <=> S-Adenosyl-L-homocysteine + Cobalt-precorrin 4 + Acceptor (R11580, EC 2.1.1.272). Catalysed by precorrin-3B C17-methyltransferase / cobalt-factor III methyltransferase: K6T36_17890, cobJ (K6T36_17895).
6) Cobalt-precorrin 4 => Cobalt-precorrin 5A. Cobalt-precorrin 4 + S-Adenosyl-L-methionine <=> Cobalt-precorrin 5A + S-Adenosyl-L-homocysteine (R05810, EC 2.1.1.271). Catalysed by precorrin-4/cobalt-precorrin-4 C11-methyltransferase: K6T36_17880.
7) Cobalt-precorrin 5A => Cobalt-precorrin 5B. Cobalt-precorrin 5A + H2O <=> Cobalt-precorrin 5B + Acetaldehyde (R07772, EC 3.7.1.12). Catalysed by cobalt-precorrin 5A hydrolase: cbiG (K6T36_17885).
8) Cobalt-precorrin 5B => Cobalt-precorrin 6. Reaction R07773. No gene is listed for this step.
9) Cobalt-precorrin 6 => Cobalt-dihydro-precorrin 6. Reaction R05812. No gene is listed for this step.
10) Cobalt-dihydro-precorrin 6 => Cobalt-precorrin 7. Cobalt-dihydro-precorrin 6 + S-Adenosyl-L-methionine <=> Cobalt-precorrin 7 + S-Adenosyl-L-homocysteine + CO2 (R07774, EC 2.1.1.196). Catalysed by cobalt-precorrin-6B (C15)-methyltransferase: cbiT (K6T36_17870).
11) Cobalt-precorrin 7 => Cobalt-precorrin 8. Cobalt-precorrin 7 + S-Adenosyl-L-methionine <=> Cobalt-precorrin 8 + S-Adenosyl-L-homocysteine (R07775, EC 2.1.1.289). Catalysed by cobalt-precorrin-7 (C5)-methyltransferase: K6T36_17940.
12) Cobalt-precorrin 8 <=> Cobyrinate (R05814, EC 5.4.99.60). Catalysed by precorrin-8X/cobalt-precorrin-8 methylmutase: K6T36_17935.
13) Cobyrinate => Cob(II)yrinate a,c diamide. Cobyrinate + 2 L-Glutamine + 2 ATP + 2 H2O <=> Cob(II)yrinate a,c diamide + 2 L-Glutamate + 2 ADP + 2 Orthophosphate (R05815, EC 6.3.5.11). Catalysed by cobyrinic acid a,c-diamide synthase: K6T36_10705.

Siroheme biosynthesis, glutamyl-tRNA => siroheme (module M00846, partly present):
1) L-Glutamyl-tRNA(Glu) => (S)-4-Amino-5-oxopentanoate. L-Glutamyl-tRNA(Glu) + NADPH + H+ <=> (S)-4-Amino-5-oxopentanoate + tRNA(Glu) + NADP+ (R04109, EC 1.2.1.70). Catalysed by glutamyl-tRNA reductase: hemA (K6T36_06880).
2) (S)-4-Amino-5-oxopentanoate => 5-Aminolevulinate. 5-Aminolevulinate <=> (S)-4-Amino-5-oxopentanoate (R02272, EC 5.4.3.8). Catalysed by glutamate-1-semialdehyde 2,1-aminomutase: K6T36_09920.
3) 5-Aminolevulinate => Porphobilinogen. 2 5-Aminolevulinate <=> Porphobilinogen + 2 H2O (R00036, EC 4.2.1.24). Catalysed by porphobilinogen synthase: hemB (K6T36_07870).
4) Porphobilinogen => Hydroxymethylbilane. 4 Porphobilinogen + H2O <=> Hydroxymethylbilane + 4 Ammonia (R00084, EC 2.5.1.61). Catalysed by hydroxymethylbilane synthase: hemC (K6T36_09900).
5) Hydroxymethylbilane => Uroporphyrinogen III. Hydroxymethylbilane <=> Uroporphyrinogen III + H2O (R03165, EC 4.2.1.75). Catalysed by uroporphyrinogen-III synthase: K6T36_09910.
6) Uroporphyrinogen III => Precorrin 2. Reaction R03194 (cobA), as in step 1 of module M00924.
7) Precorrin 2 => Sirohydrochlorin. Reaction R03947 (K6T36_06885), as in step 2 of module M00924.
8) Sirohydrochlorin => Siroheme. Reaction R02864. No gene is listed for this step.

Cobalamin biosynthesis, aerobic, uroporphyrinogen III => precorrin 2 => cobyrinate a,c-diamide (module M00925, partly present):
1) Uroporphyrinogen III => Precorrin 2. Reaction R03194 (cobA), as in step 1 of module M00924.
2) Precorrin 2 => Precorrin 3A. S-Adenosyl-L-methionine + Precorrin 2 <=> S-Adenosyl-L-homocysteine + Precorrin 3A + H+ (R03948, EC 2.1.1.130). Catalysed by precorrin-2/cobalt-factor-2 C20-methyltransferase: K6T36_17875.
3) Precorrin 3A => Precorrin 3B. Reaction R05217. No gene is listed for this step.
4) Precorrin 3B => Precorrin 4. S-Adenosyl-L-methionine + Precorrin 3B <=> S-Adenosyl-L-homocysteine + Precorrin 4 (R05180, EC 2.1.1.131). Catalysed by precorrin-3B C17-methyltransferase / cobalt-factor III methyltransferase: K6T36_17890, cobJ.
5) Precorrin 4 => Precorrin 5. S-Adenosyl-L-methionine + Precorrin 4 <=> S-Adenosyl-L-homocysteine + Precorrin 5 (R05181, EC 2.1.1.133). Catalysed by precorrin-4/cobalt-precorrin-4 C11-methyltransferase: K6T36_17880.
6) Precorrin 5 => Precorrin 6X. Reaction R05219. No gene is listed for this step.
7) Precorrin 6X => Precorrin 6Y. Reaction R05150. No gene is listed for this step.
8) Precorrin 6Y => Precorrin 8X. Reaction R05149. No gene is listed for this step.
9) Precorrin 8X <=> Hydrogenobyrinate (R05177, EC 5.4.99.61). Catalysed by precorrin-8X/cobalt-precorrin-8 methylmutase: K6T36_17935.
10) Hydrogenobyrinate => Hydrogenobyrinate a,c diamide. Hydrogenobyrinate + 2 L-Glutamine + 2 ATP + 2 H2O <=> Hydrogenobyrinate a,c diamide + 2 Orthophosphate + 2 L-Glutamate + 2 ADP (R05224, EC 6.3.5.9). Catalysed by cobyrinic acid a,c-diamide synthase: K6T36_10705.
11) Hydrogenobyrinate a,c diamide => Cob(II)yrinate a,c diamide. Hydrogenobyrinate a,c diamide + Cobalt ion + ATP + H2O <=> Cob(II)yrinate a,c diamide + Orthophosphate + ADP + H+ (R05227, EC 6.6.1.2). Catalysed by cobaltochelatase CobN: cobN (K6T36_17930).

Further reactions:
L-Glutamate => L-Glutamyl-tRNA(Glu). tRNA(Glu) + L-Glutamate + ATP <=> L-Glutamyl-tRNA(Glu) + Diphosphate + AMP (R05578, EC 6.1.1.17). Catalysed by glutamyl-tRNA synthetase: K6T36_02465.
Cob(II)yrinate a,c diamide => Adenosyl cobyrinate a,c diamide. 2 ATP + 2 Cob(II)yrinate a,c diamide + [Reduced NADPH---hemoprotein reductase] <=> 2 Triphosphate + 2 Adenosyl cobyrinate a,c diamide + [Oxidized NADPH---hemoprotein reductase] (R12184, EC 2.5.1.17). Catalysed by cob(I)alamin adenosyltransferase: K6T36_12810; cob(I)alamin adenosyltransferase: K6T36_10675.
Adenosyl cobyrinate a,c diamide => Adenosyl cobyrinate hexaamide. Adenosyl cobyrinate a,c diamide + 4 L-Glutamine + 4 ATP + 4 H2O <=> Adenosyl cobyrinate hexaamide + 4 L-Glutamate + 4 Orthophosphate + 4 ADP (R05225, EC 6.3.5.10). Catalysed by adenosylcobyric acid synthase: K6T36_10670.
Adenosyl cobinamide phosphate => Adenosine-GDP-cobinamide. Adenosyl cobinamide phosphate + GTP <=> Adenosine-GDP-cobinamide + Diphosphate (R05222, EC 2.7.7.62). Catalysed by adenosylcobinamide-phosphate guanylyltransferase: K6T36_10690.
Cob(I)yrinate a,c diamide => Adenosyl cobyrinate a,c diamide. Cob(I)yrinate a,c diamide + ATP <=> Adenosyl cobyrinate a,c diamide + Triphosphate (R05220, EC 2.5.1.17). Catalysed by cob(I)alamin adenosyltransferase: K6T36_12810; cob(I)alamin adenosyltransferase: K6T36_10675.
Protoporphyrin => Magnesium protoporphyrin. ATP + Protoporphyrin + Magnesium cation + H2O <=> ADP + Orthophosphate + Magnesium protoporphyrin + 2 H+ (R03877, EC 6.6.1.1). Catalysed by magnesium chelatase subunit D: K6T36_17925.
Fe2+ => Fe3+. Oxygen + 4 Fe2+ + 4 H+ <=> 4 Fe3+ + 2 H2O (R00078, EC 1.16.3.1). Catalysed by bacterioferritin: K6T36_11920.
Heme => Heme O. Heme + H2O + trans,trans-Farnesyl diphosphate <=> Heme O + Diphosphate (R07411, EC 2.5.1.141). Catalysed by heme o synthase: cyoE (K6T36_06030).
Heme O => Heme A. Heme O + H2O + 2 Acceptor <=> Heme A + 2 Reduced acceptor (R07412, EC 1.17.99.9). Catalysed by heme a synthase: K6T36_00030.
Adenosyl cobinamide => Adenosyl cobyrinate hexaamide. Adenosyl cobyrinate hexaamide + (R)-1-Aminopropan-2-ol <=> Adenosyl cobinamide + H2O (R05226, EC 3.5.1.90). Catalysed by adenosylcobinamide hydrolase: K6T36_10680.
Cob(I)alamin => Cobamide coenzyme. ATP + Cob(I)alamin <=> Triphosphate + Cobamide coenzyme (R01492, EC 2.5.1.17). Catalysed by cob(I)alamin adenosyltransferase: K6T36_12810; cob(I)alamin adenosyltransferase: K6T36_10675.
L-Threonine O-3-phosphate => D-1-Aminopropan-2-ol O-phosphate. L-Threonine O-3-phosphate <=> D-1-Aminopropan-2-ol O-phosphate + CO2 (R06530, EC 4.1.1.81). Catalysed by threonine-phosphate decarboxylase: K6T36_10685.
Cobinamide => Adenosyl cobinamide. ATP + Cobinamide <=> Triphosphate + Adenosyl cobinamide (R07268, EC 2.5.1.17). Catalysed by cob(I)alamin adenosyltransferase: K6T36_12810; cob(I)alamin adenosyltransferase: K6T36_10675.

Modules complete in this genome:
Heme biosynthesis, archaea, siroheme => heme (M00847)
